# Coenzyme metabolism > chlorophyll metabolism > chlorophyll biosynthesis > magnesium-chelatase complex > component CHLD

Organism: Dioscorea dumetorum
Source: MapMan bin assignment (PLAZA 5.0)

Genes assigned to this bin (2):
- DDU323G0002
- DDU272G0125

Identifier: 7.13.1.1.1
Parent bin: Coenzyme metabolism > chlorophyll metabolism > chlorophyll biosynthesis > magnesium-chelatase complex
